Organism: Lupinus albus
Source: MapMan bin assignment (PLAZA 5.0)

Genes assigned to this bin (2):
- Lalb_Chr01g0002211
- Lalb_Chr19g0138911

MapMan bin: Solute transport > carrier-mediated transport > MOP superfamily > MATE family > metabolite transporter (EDS5)
Identifier: 24.2.4.1.2
Parent bin: Solute transport > carrier-mediated transport > MOP superfamily > MATE family
